Cofactor and Prosthetic Group Biosynthesis in Mycobacterium triplex DSM 44626
Subsystem of EMBL GEMs Mycobacterium triplex DSM 44626, a genome-scale metabolic model of Mycobacterium triplex DSM 44626. It holds 110 reactions and 102 genes.
The model file names no subsystems; reactions are grouped by the subsystem or pathway that their identifiers have in BiGG, VMH, KEGG or MetaCyc, so a group may be only a fragment of its pathway.

- Chorismate + L-Glutamine -> 4-amino-4-deoxychorismate + L-Glutamate in the cytosol. 4-amino-4-deoxychorismate synthase (EC 2.6.1.85), encoded by WP_036465577.1 and WP_036471278.1.
- 4-amino-4-deoxychorismate -> 4-Aminobenzoate + H+ + Pyruvate in the cytosol. 4-aminobenzoate synthase (EC 4.1.3.38), encoded by WP_036468515.1 or WP_036471611.1.
- 4-Aminobenzoate + 6-hydroxymethyl-dihydropterin pyrophosphate -> Dihydropteroate + Diphosphate in the cytosol. Dihydropteroate synthase (EC 2.5.1.15), encoded by WP_036470843.1 or WP_036471832.1.
- ATP + Dihydropteroate + L-Glutamate -> ADP + 7,8-Dihydrofolate + H+ + Phosphate in the cytosol. Dihydrofolate synthase (EC 6.3.2.17), encoded by WP_036470420.1.
- 7,8-Dihydrofolate + H+ + NADPH <-> NADP+ + 5,6,7,8-Tetrahydrofolate in the cytosol. Dihydrofolate reductase (EC 1.5.1.3), encoded by WP_036468200.1.
- Glyceraldehyde 3-phosphate + H+ + Pyruvate -> CO2 + 1-deoxy-D-xylulose 5-phosphate in the cytosol. 1-deoxy-D-xylulose 5-phosphate synthase (EC 2.2.1.7), encoded by WP_036468295.1.
- 1-deoxy-D-xylulose 5-phosphate + H+ + NADPH -> 2-C-methyl-D-erythritol 4-phosphate + NADP+ in the cytosol. 1-deoxy-D-xylulose reductoisomerase (EC 1.1.1.267), encoded by WP_036468084.1.
- 2-C-methyl-D-erythritol 4-phosphate + CTP + H+ -> 4-(cytidine 5'-diphospho)-2-C-methyl-D-erythritol + Diphosphate in the cytosol. 2-C-methyl-D-erythritol 4-phosphate cytidylyltransferase (EC 2.7.7.60), encoded by WP_036471803.1.
- 4-(cytidine 5'-diphospho)-2-C-methyl-D-erythritol + ATP -> 2-phospho-4-(cytidine 5'-diphospho)-2-C-methyl-D-erythritol + ADP + H+ in the cytosol. 4-(cytidine 5'-diphospho)-2-C-methyl-D-erythritol kinase (EC 2.7.1.148), encoded by WP_036471253.1.
- 2-phospho-4-(cytidine 5'-diphospho)-2-C-methyl-D-erythritol -> 2-C-methyl-D-erythritol 2,4-cyclodiphosphate + CMP in the cytosol. 2-C-methyl-D-erythritol 2,4-cyclodiphosphate synthase (EC 4.6.1.12), encoded by WP_036471802.1.
- 2-C-methyl-D-erythritol 2,4-cyclodiphosphate + NADH -> 1-hydroxy-2-methyl-2-(E)-butenyl 4-diphosphate + H2O + NAD+ in the cytosol. 2C-methyl-D-erythritol 2,4 cyclodiphosphate dehydratase, encoded by WP_036472281.1.
- H+ + 1-hydroxy-2-methyl-2-(E)-butenyl 4-diphosphate + NADH -> Dimethylallyl diphosphate + H2O + NAD+ in the cytosol. 1-hydroxy-2-methyl-2-(E)-butenyl 4-diphosphate reductase (dmpp) (EC 1.17.1.2), encoded by WP_036468851.1 or WP_036471177.1.
- Dimethylallyl diphosphate + Isopentenyl diphosphate -> Geranyl diphosphate + Diphosphate in the cytosol. Dimethylallyltranstransferase (EC 2.5.1.1), encoded by WP_036469823.1.
- Geranyl diphosphate + Isopentenyl diphosphate -> Farnesyl diphosphate + Diphosphate in the cytosol. Geranyltranstransferase (EC 2.5.1.10), encoded by WP_036469823.1 or WP_036472986.1.
- Farnesyl diphosphate + 5 Isopentenyl diphosphate -> All-trans-Octaprenyl diphosphate + 5 Diphosphate in the cytosol. Octaprenyl pyrophosphate synthase (EC 2.5.1.90), encoded by WP_036466610.1.
- 1,4-Dihydroxy-2-naphthoate + All-trans-Octaprenyl diphosphate -> 2-Demethylmenaquinone 8 + CO2 + H+ + Diphosphate in the cytosol. 1,4-dihydroxy-2-naphthoate octaprenyltransferase, encoded by WP_036466572.1.
- 2-Demethylmenaquinone 8 + S-Adenosyl-L-methionine -> S-Adenosyl-L-homocysteine + H+ + Menaquinone 8 in the cytosol. S-adenosylmethione:2-demethylmenaquinone methyltransferase, encoded by WP_036465489.1 or WP_036465838.1 or WP_036466752.1.
- H+ + 1-hydroxy-2-methyl-2-(E)-butenyl 4-diphosphate + NADH -> H2O + Isopentenyl diphosphate + NAD+ in the cytosol. 1-hydroxy-2-methyl-2-(E)-butenyl 4-diphosphate reductase (ipdp) (EC 1.17.1.2), encoded by WP_036468851.1 or WP_036471177.1.
- 1-deoxy-D-xylulose 5-phosphate + NAD+ + O-Phospho-4-hydroxy-L-threonine -> CO2 + H+ + 2 H2O + NADH + Pyridoxine 5'-phosphate + Phosphate in the cytosol. Pyridoxine 5'-phosphate synthase, no gene assigned.
- O2 + Pyridoxine 5'-phosphate -> Hydrogen peroxide + Pyridoxal 5'-phosphate in the cytosol. Pyridoxine 5'-phosphate oxidase (EC 1.4.3.5), encoded by WP_036472120.1 or WP_036473050.1.
- D-Alanine + Pyridoxal 5'-phosphate -> Pyridoxamine 5'-phosphate + Pyruvate in the cytosol. D-alanine transaminase, no gene assigned.
- H2O + O2 + Pyridoxamine 5'-phosphate -> Hydrogen peroxide + Ammonium + Pyridoxal 5'-phosphate in the cytosol. Pyridoxamine 5'-phosphate oxidase (EC 1.4.3.5), encoded by WP_036472120.1 or WP_036473050.1.
- H2O + Pyridoxal 5'-phosphate -> Phosphate + Pyridoxal in the cytosol. Pyridoxal 5-phosphate phosphatase (EC 3.1.3.74), encoded by WP_036465449.1.
- ATP + Pyridoxal -> ADP + H+ + Pyridoxal 5'-phosphate in the cytosol. Pyridoxal kinase (EC 2.7.1.35), no gene assigned.
- H2O + Pyridoxine 5'-phosphate -> Phosphate + Pyridoxine in the cytosol. Pyridoxine 5-phosphate phosphatase (EC 3.1.3.74), encoded by WP_036465449.1.
- ATP + L-Cysteine + 1-deoxy-D-xylulose 5-phosphate + L-Tyrosine -> 4-Methyl-5-(2-phosphoethyl)-thiazole + L-Alanine + AMP + CO2 + H+ + H2O + Diphosphate + 4-Hydroxy-benzyl alcohol in the cytosol. Thiazole phosphate synthesis, encoded by WP_036466412.1 or WP_036472061.1.
- 2-Methyl-4-amino-5-hydroxymethylpyrimidine diphosphate + 4-Methyl-5-(2-phosphoethyl)-thiazole + H+ -> Diphosphate + Thiamin monophosphate in the cytosol. Thiamine-phosphate diphosphorylase (EC 2.5.1.3), encoded by WP_036466408.1.
- ATP + Thiamin monophosphate -> ADP + Thiamine diphosphate in the cytosol. Thiamine-phosphate kinase (EC 2.7.4.16), encoded by WP_036467950.1.
- 2-Oxoglutarate + H+ + Thiamine diphosphate -> CO2 + Succinate semialdehyde-thiamin diphosphate anion in the cytosol. 2-oxoglutarate decarboxylase (EC 4.1.1.71), encoded by WP_036466600.1.
- Isochorismate + Succinate semialdehyde-thiamin diphosphate anion -> 2-Succinyl-6-hydroxy-2,4-cyclohexadiene-1-carboxylate + Pyruvate + Thiamine diphosphate in the cytosol. 2-succinyl-6-hydroxy-2,4-cyclohexadiene 1-carboxylate synthase, encoded by WP_036466600.1.
- 2-Succinyl-6-hydroxy-2,4-cyclohexadiene-1-carboxylate -> H2O + O-Succinylbenzoate in the cytosol. O-succinylbenzoate-CoA synthase (EC 4.2.1.113), encoded by WP_036466597.1.
- ATP + CoA + O-Succinylbenzoate -> AMP + Diphosphate + O-Succinylbenzoyl-CoA in the cytosol. O-succinylbenzoate-CoA ligase (EC 6.2.1.26), encoded by WP_036466582.1 or WP_084163546.1.
- O-Succinylbenzoyl-CoA -> CoA + 1,4-Dihydroxy-2-naphthoate in the cytosol. Naphthoate synthase (EC 4.1.3.36), encoded by WP_036466589.1 or WP_036469019.1 or WP_036469058.1 or WP_036469340.1.
- ATP + L-Cysteine + L-Glutamate -> ADP + Gamma-L-Glutamyl-L-cysteine + H+ + Phosphate in the cytosol. Gamma-glutamylcysteine synthetase (EC 6.3.2.2), encoded by WP_036465204.1.
- ATP + Gamma-L-Glutamyl-L-cysteine + Glycine -> ADP + Reduced glutathione + H+ + Phosphate in the cytosol. Glutathione synthetase (EC 6.3.2.3), no gene assigned.
- Oxidized glutathione + H+ + NADPH <-> 2 Reduced glutathione + NADP+ in the cytosol. Glutathione oxidoreductase (EC 1.8.1.7), encoded by WP_036468099.1.
- ATP + L-Glutamate + TRNA (Glu) -> AMP + L-Glutamyl-tRNA(Glu) + Diphosphate in the cytosol. Glutamyl-tRNA synthetase (EC 6.1.1.24), no gene assigned.
- L-Glutamyl-tRNA(Glu) + H+ + NADPH -> L-Glutamate 1-semialdehyde + NADP+ + TRNA (Glu) in the cytosol. Glutamyl-tRNA reductase (EC 1.2.1.70), encoded by WP_036466549.1.
- L-Glutamate 1-semialdehyde <-> 5-Amino-4-oxopentanoate in the cytosol. Glutamate-1-semialdehyde aminotransferase (EC 5.4.3.8), encoded by WP_036466561.1.
- 2 5-Amino-4-oxopentanoate -> H+ + 2 H2O + Porphobilinogen in the cytosol. Porphobilinogen synthase (EC 4.2.1.24), encoded by WP_084163313.1.
- H2O + 4 Porphobilinogen -> Hydroxymethylbilane + 4 Ammonium in the cytosol. Hydroxymethylbilane synthase (EC 4.3.1.8), encoded by WP_036472082.1.
- Hydroxymethylbilane -> H2O + Uroporphyrinogen III in the cytosol. Uroporphyrinogen-III synthase (EC 4.2.1.75), encoded by WP_036466550.1.
- 2 S-Adenosyl-L-methionine + Uroporphyrinogen III -> 2 S-Adenosyl-L-homocysteine + Dihydrosirohydrochlorin + H+ in the cytosol. Uroporphyrinogen methyltransferase (EC 2.1.1.107), encoded by WP_036468110.1.
- Dihydrosirohydrochlorin + NAD+ -> H+ + NADH + Sirohydrochlorin in the cytosol. Sirohydrochlorin dehydrogenase (NAD) (EC 1.3.1.76), encoded by WP_036468110.1.
- Fe2+ + Sirohydrochlorin -> 3 H+ + Siroheme in the cytosol. Sirohydrochlorin ferrochelatase (EC 4.99.1.4), encoded by WP_036468110.1.
- Dihydrosirohydrochlorin + NAD+ -> H+ + NADH + Sirohydrochlorin 2 in the cytosol. SHCHD3, encoded by WP_036468110.1.
- 4 H+ + Uroporphyrinogen III -> 4 CO2 + Coproporphyrinogen III in the cytosol. Uroporphyrinogen decarboxylase (uroporphyrinogen III) (EC 4.1.1.37), encoded by WP_036468302.1.
- Coproporphyrinogen III + 2 H+ + O2 -> 2 CO2 + 2 H2O + Protoporphyrinogen IX in the cytosol. Coproporphyrinogen oxidase (O2 required) (EC 1.3.3.3), encoded by WP_036470307.1.
- 1.5 O2 + Protoporphyrinogen IX -> 3 H2O + Protoporphyrin in the cytosol. Protoporphyrinogen oxidase (aerobic) (EC 1.3.3.4), encoded by WP_036468304.1 or WP_084163513.1.
- Fe2+ + Protoporphyrin -> 2 H+ + Protoheme in the cytosol. Ferrochelatase (EC 4.99.1.1), encoded by WP_036468688.1.
- L-Glutamate + 2-Oxo-3-hydroxy-4-phosphobutanoate <-> 2-Oxoglutarate + O-Phospho-4-hydroxy-L-threonine in the cytosol. O-Phospho-4-hydroxy-L-threonine:2-oxoglutarate aminotransferase (EC 2.6.1.52), encoded by WP_036473054.1.
- H2O + O-Phospho-4-hydroxy-L-threonine -> 4-Hydroxy-L-threonine + Phosphate in the cytosol. 4-Hydroxy-L-threonine synthase (EC 4.2.3.1), encoded by WP_036470715.1.
- 4-Hydroxy-L-threonine + ATP -> ADP + H+ + O-Phospho-4-hydroxy-L-threonine in the cytosol. 4-Hydroxy-L-threonine kinase (EC 2.7.1), no gene assigned.
- 2-Demethylmenaquinol 8 + S-Adenosyl-L-methionine -> S-Adenosyl-L-homocysteine + H+ + Menaquinol 8 in the cytosol. S-adenosylmethione:2-demthylmenaquinole methyltransferase (menaquinone 8) (EC 2.1.1.163), encoded by WP_036465838.1 or WP_036466752.1 or WP_036466894.1.
- L-Aspartate + H+ -> Beta-Alanine + CO2 in the cytosol. Aspartate 1-decarboxylase (EC 4.1.1.15), encoded by WP_036471823.1.
- Beta-Alanine + ATP + (R)-Pantoate -> AMP + H+ + (R)-Pantothenate + Diphosphate in the cytosol. Pantothenate synthase (EC 6.3.2.1), encoded by WP_036471825.1.
- ATP + (R)-Pantothenate -> D-4'-Phosphopantothenate + ADP + H+ in the cytosol. Pantothenate kinase (EC 2.7.1.33), encoded by WP_036471193.1 or WP_036471822.1.
- D-4'-Phosphopantothenate + CTP + L-Cysteine -> N-((R)-4-Phosphopantothenoyl)-L-cysteine + CMP + H+ + Diphosphate in the cytosol. Phosphopantothenate-cysteine ligase (EC 6.3.2.5), encoded by WP_036468583.1.
- N-((R)-4-Phosphopantothenoyl)-L-cysteine + H+ -> CO2 + Pantetheine 4'-phosphate in the cytosol. Phosphopantothenoylcysteine decarboxylase (EC 4.1.1.36), encoded by WP_036468583.1.
- ATP + H+ + Pantetheine 4'-phosphate -> Dephospho-CoA + Diphosphate in the cytosol. Pantetheine-phosphate adenylyltransferase (EC 2.7.7.3), encoded by WP_025738274.1.
- ATP + Dephospho-CoA -> ADP + CoA + H+ in the cytosol. Dephospho-CoA kinase (EC 2.7.1.24), encoded by WP_036468852.1.
- L-Aspartate + Fumarate -> H+ + Iminoaspartate + Succinate in the cytosol. L-aspartate oxidase (EC 1.5.99), encoded by WP_036468804.1.
- Dihydroxyacetone phosphate + Iminoaspartate -> 2 H2O + Phosphate + Quinolinate in the cytosol. Quinolinate synthase (EC 2.5.1.72), encoded by WP_036468803.1.
- 2 H+ + 5-Phospho-alpha-D-ribose 1-diphosphate + Quinolinate -> CO2 + Nicotinate D-ribonucleotide + Diphosphate in the cytosol. Nicotinate-nucleotide diphosphorylase (carboxylating) (EC 2.4.2.19), encoded by WP_036468805.1.
- L-Cysteine + Dethiobiotin -> L-Alanine + Biotin + 2 H+ in the cytosol. Biotin synthase (ala-L producing), encoded by WP_036472389.1.
- Dethiobiotin + 2 Sulfur <-> Biotin + Hydrogen sulfide in the cytosol. Biotin synthase (EC 2.8.1.6), encoded by WP_036472389.1 or WP_036473403.1.
- ATP + Cobinamide + H+ <-> Adenosyl cobinamide + Inorganic triphosphate in the cytosol. Cobinamide adenyltransferase (EC 2.5.1.17), encoded by WP_036468107.1.
- ATP + Cob(I)alamin + H+ <-> Adenosylcobalamin + Inorganic triphosphate in the cytosol. Cob(I)alamin adenosyltransferase (EC 2.5.1.17), encoded by WP_036468107.1.
- ATP + Cobinamide + H2O -> Adenosyl cobinamide + Phosphate + Diphosphate in the cytosol. Cobinamide adenyltransferase, no gene assigned.
- ATP + Cob(I)alamin + H2O -> Adenosylcobalamin + Phosphate + Diphosphate in the cytosol. Cob(I)alamin adenosyltransferase (EC 2.5.1.17), no gene assigned.
- Chorismate -> 4-Hydroxybenzoate + Pyruvate in the cytosol. Chorismate pyruvate lyase (EC 4.1.3.40), no gene assigned.
- D-Ribulose 5-phosphate -> 3,4-dihydroxy-2-butanone 4-phosphate + Formate + H+ in the cytosol. 3,4-Dihydroxy-2-butanone-4-phosphate synthase (EC 4.1.99.12), no gene assigned.
- 4-(1-D-Ribitylamino)-5-aminouracil + 3,4-dihydroxy-2-butanone 4-phosphate -> 6,7-Dimethyl-8-(1-D-ribityl)lumazine + 2 H2O + Phosphate in the cytosol. Riboflavin synthase (EC 2.5.1.78), encoded by WP_036468604.1 and WP_036468611.1.
- 2 6,7-Dimethyl-8-(1-D-ribityl)lumazine -> 4-(1-D-Ribitylamino)-5-aminouracil + Riboflavin in the cytosol. Riboflavin synthase (EC 2.5.1.9), encoded by WP_036468604.1 and WP_036468611.1.
- ATP + Riboflavin -> ADP + FMN + H+ in the cytosol. Riboflavin kinase (EC 2.7.1.26), encoded by WP_036468157.1.
- ATP + FMN + H+ -> FAD + Diphosphate in the cytosol. FMN adenylyltransferase (EC 2.7.7.2), encoded by WP_036468157.1.
- FMN + H+ + NADH -> Reduced FMN + NAD+ in the cytosol. FMN reductase (EC 1.5.1.42), encoded by WP_036471675.1 or WP_051641522.1.
- FMN + H+ + NADPH -> Reduced FMN + NADP+ in the cytosol. FMN reductase (EC 1.5.1.39), encoded by WP_051641522.1.
- D-Erythrose 4-phosphate + H2O + NAD+ <-> 4-Phospho-D-erythronate + 2 H+ + NADH in the cytosol. Erythrose 4-phosphate dehydrogenase (EC 1.2.1.72), no gene assigned.
- 4-Phospho-D-erythronate + NAD+ <-> H+ + NADH + 2-Oxo-3-hydroxy-4-phosphobutanoate in the cytosol. Erythronate 4-phosphate (4per) dehydrogenase (EC 1.1.1.290), encoded by WP_036466685.1.
- ATP + GDP -> AMP + H+ + Guanosine 3',5'-bis(diphosphate) in the cytosol. GDP diphosphokinase (EC 2.7.6.5), encoded by WP_036470013.1.
- H2O + Guanosine 3',5'-bis(diphosphate) -> GDP + Diphosphate in the cytosol. Guanosine-3',5'-bis(diphosphate) 3'-diphosphatase (EC 3.1.7.2), encoded by WP_036470013.1 or WP_084163531.1.
- GTP + H2O -> 2-Amino-4-hydroxy-6-(erythro-1,2,3-trihydroxypropyl)dihydropteridine triphosphate + Formate + H+ in the cytosol. GTP cyclohydrolase I (EC 3.5.4.16), encoded by WP_036471833.1.
- 2-Amino-4-hydroxy-6-(erythro-1,2,3-trihydroxypropyl)dihydropteridine triphosphate + H2O -> Dihydroneopterin monophosphate + H+ + Diphosphate in the cytosol. Dihydroneopterin triphosphate pyrophosphatase (EC 3.6.1.67), encoded by WP_036467364.1 or WP_036470742.1.
- Dihydroneopterin monophosphate + H2O -> Dihydroneopterin + Phosphate in the cytosol. Dihydroneopterin monophosphate dephosphorylase (EC 3.6.1.-), encoded by WP_036467364.1 or WP_084163444.1.
- Dihydroneopterin <-> 6-hydroxymethyl dihydropterin + Glycolaldehyde in the cytosol. Dihydroneopterin aldolase reversible (EC 4.1.2.25), encoded by WP_036471831.1.
- 6-hydroxymethyl dihydropterin + ATP -> 6-hydroxymethyl-dihydropterin pyrophosphate + AMP + H+ in the cytosol. 6-hydroxymethyl-dihydropterin pyrophosphokinase (EC 2.7.6.3), no gene assigned.
- GTP + 3 H2O -> 2,5-Diamino-6-(ribosylamino)-4-(3H)-pyrimidinone 5'-phosphate + Formate + 2 H+ + Diphosphate in the cytosol. GTP cyclohydrolase II (25drapp) (EC 3.5.4.25), no gene assigned.
- 2,5-Diamino-6-(ribosylamino)-4-(3H)-pyrimidinone 5'-phosphate + H+ + H2O -> 5-Amino-6-(5'-phosphoribosylamino)uracil + Ammonium in the cytosol. Diaminohydroxyphosphoribosylaminopryrimidine deaminase (25drapp) (EC 3.5.4.26), encoded by WP_036468599.1.
- 5-Amino-6-(5'-phosphoribosylamino)uracil + H+ + NADPH -> 5-Amino-6-(5'-phosphoribitylamino)uracil + NADP+ in the cytosol. 5-amino-6-(5-phosphoribosylamino)uracil reductase (EC 1.1.1.193), encoded by WP_036468312.1.
- 5-Amino-6-(5'-phosphoribitylamino)uracil + H2O -> 4-(1-D-Ribitylamino)-5-aminouracil + Phosphate in the cytosol. Pyrimidine phosphatase (EC 3.1.3.-), no gene assigned.
- ATP + GTP -> AMP + Guanosine 3'-diphosphate 5'-triphosphate + H+ in the cytosol. GTP diphosphokinase (EC 2.7.6.5), encoded by WP_036470013.1 or WP_036472338.1.
- Guanosine 3'-diphosphate 5'-triphosphate + H2O -> GTP + Diphosphate in the cytosol. Guanosine 3'-diphosphate 5'-triphosphate 3'-diphosphatase (EC 3.1.7.2), encoded by WP_036470013.1 or WP_084163531.1.
- 4-Amino-5-hydroxymethyl-2-methylpyrimidine + ATP -> 4-Amino-2-methyl-5-phosphomethylpyrimidine + ADP + H+ in the cytosol. Hydroxymethylpyrimidine kinase (ATP) (EC 2.7.1.49), encoded by WP_036466431.1.
- 4-Amino-2-methyl-5-phosphomethylpyrimidine + ATP -> 2-Methyl-4-amino-5-hydroxymethylpyrimidine diphosphate + ADP in the cytosol. Phosphomethylpyrimidine kinase (EC 2.7.4.7), encoded by WP_036466431.1.
- Chorismate <-> Isochorismate in the cytosol. Isochorismate synthase (EC 5.4.4.2), encoded by WP_036467357.1.
- H2O + Isochorismate -> 2,3-Dihydro-2,3-dihydroxybenzoate + Pyruvate in the cytosol. Isochorismatase (EC 3.3.2.1), no gene assigned.
- 2,3-Dihydro-2,3-dihydroxybenzoate + NAD+ <-> 2,3-Dihydroxybenzoate + H+ + NADH in the cytosol. 2,3-dihydro-2,3-dihydroxybenzoate dehydrogenase (EC 1.3.1.28), encoded by WP_036465619.1 or WP_036465693.1 or WP_036467814.1 or WP_036471061.1.
- 2,3-Dihydroxybenzoate + ATP -> (2,3-Dihydroxybenzoyl)adenylate + Diphosphate in the cytosol. 2,3-dihydroxybenzoate adenylate synthase (EC 2.7.7.58), no gene assigned.
- 3 (2,3-Dihydroxybenzoyl)adenylate + 3 L-seryl-AMP -> 6 AMP + Enterochelin + 9 H+ in the cytosol. Enterochelin synthase, encoded by WP_036467359.1.
- 3-Methyl-2-oxobutanoate + H2O + 5,10-Methylenetetrahydrofolate -> 2-Dehydropantoate + 5,6,7,8-Tetrahydrofolate in the cytosol. 3-methyl-2-oxobutanoate hydroxymethyltransferase (EC 2.1.2.11), encoded by WP_036472655.1.
- 2-Dehydropantoate + H+ + NADPH -> NADP+ + (R)-Pantoate in the cytosol. 2-dehydropantoate 2-reductase (EC 1.1.1.169), encoded by WP_036465703.1 or WP_084163379.1.
- H2O + NAD+ -> AMP + 2 H+ + NMN in the cytosol. NAD diphosphatase (EC 3.6.1.9), encoded by WP_036467388.1 or WP_036467907.1.
- ATP + H+ + NMN -> NAD+ + Diphosphate in the cytosol. Nicotinamide-nucleotide adenylyltransferase (EC 2.7.7.18), no gene assigned.
- H2O + NMN -> H+ + Nicotinamide + Alpha-D-Ribose 5-phosphate in the cytosol. NMN nucleosidase (EC 3.2.2.14), no gene assigned.
- H2O + Nicotinamide -> Nicotinate + Ammonium in the cytosol. Nicotinamidase (EC 3.5.1.19), encoded by WP_036466617.1 or WP_036469567.1 or WP_036470589.1.
- ATP + H2O + Nicotinate + 5-Phospho-alpha-D-ribose 1-diphosphate -> ADP + Nicotinate D-ribonucleotide + Phosphate + Diphosphate in the cytosol. Nicotinic acid mononucleotide pyrophosphorylase (EC 6.3.4.21), encoded by WP_036470670.1.
- ATP + NAD+ -> ADP + H+ + NADP+ in the cytosol. NAD kinase (EC 2.7.1.23), encoded by WP_036468909.1.
- ATP + N Ribosylnicotinamide C11H15N2O5 -> ADP + H+ + NMN in the cytosol. Ribosylnicotinamide kinase (EC 2.7.1.22), encoded by WP_051641166.1.
- ATP + H+ + L-Serine <-> Diphosphate + L-seryl-AMP in the cytosol. (L-seryl)adenylate synthase, encoded by WP_036471888.1.

Genes: WP_036470715.1, WP_036468515.1, WP_036471611.1, WP_036465577.1, WP_036471278.1, WP_036465838.1, WP_036466752.1, WP_036466894.1, WP_036465489.1, WP_036468312.1, WP_036471823.1, WP_036468804.1, WP_036472389.1, WP_036473403.1, WP_036468107.1, WP_036471253.1, WP_036470307.1, WP_036465619.1, WP_036465693.1, WP_036467814.1, WP_036471061.1, WP_036468200.1, WP_036470420.1, WP_036466572.1, WP_036471831.1, WP_036468599.1, WP_036470843.1, WP_036471832.1, WP_036469823.1, WP_036468851.1, WP_036471177.1, WP_036467364.1, WP_084163444.1, WP_036470742.1, WP_036468852.1, WP_036465703.1, WP_084163379.1, WP_036468084.1, WP_036468295.1, WP_036467359.1, WP_036468688.1, WP_036468157.1, WP_036471675.1, WP_051641522.1, WP_036466561.1, WP_036470013.1, WP_084163531.1, WP_036465204.1, WP_036466549.1, WP_036472986.1, WP_036468099.1, WP_036471833.1, WP_036472338.1, WP_036472082.1, WP_036466431.1, WP_036467357.1, WP_036472281.1, WP_036471802.1, WP_036471803.1, WP_036472655.1, WP_036467388.1, WP_036467907.1, WP_036468909.1, WP_036470670.1, WP_036466617.1, WP_036469567.1, WP_036470589.1, WP_036468805.1, WP_036466589.1, WP_036469019.1, WP_036469058.1, WP_036469340.1, WP_036466610.1, WP_036473054.1, WP_036466600.1, WP_036471825.1, WP_036472120.1, WP_036473050.1, WP_036465449.1, WP_036466685.1, WP_036471193.1, WP_036471822.1, WP_084163313.1, WP_036468583.1, WP_036468304.1, WP_084163513.1, WP_025738274.1, WP_036468803.1, WP_036468604.1, WP_036468611.1, WP_051641166.1, WP_036471888.1, WP_036468110.1, WP_036466582.1, WP_084163546.1, WP_036466597.1, WP_036466412.1, WP_036472061.1, WP_036467950.1, WP_036466408.1, WP_036466550.1, WP_036468302.1